L-asparagine biosynthesis in Corvus moneduloides

Class: Amino-acid biosynthesis. Proteins placed by automatic annotation (unreviewed entries).

Sub-pathway: L-asparagine from L-aspartate (L-Gln route)
Step 1 of 1: asparagine synthase (glutamine-hydrolyzing) (EC 6.3.5.4). Genes: ASNS (A0A8C3E4C3)
  L-aspartate + L-glutamine + ATP + H2O = L-asparagine + L-glutamate + AMP + diphosphate + H(+) [RHEA:12228]
